Organism: Vaccinium macrocarpon
Source: MapMan bin assignment (PLAZA 5.0)

Reverse transcriptase protein component TERT (2):
vmacro13663, vmacro19894

Associated component POT (2):
vmacro09753, vmacro09754

Associated TERT:POT-interacting component ARM (1):
vmacro19482

MapMan bin: Cell cycle organisation > DNA replication > telomere replication > telomerase ribonucleoprotein complex
Identifier: 13.2.5.1
Parent bin: Cell cycle organisation > DNA replication > telomere replication
Child terms with annotated genes: Cell cycle organisation > DNA replication > telomere replication > telomerase ribonucleoprotein complex > reverse transcriptase protein component TERT (2); Cell cycle organisation > DNA replication > telomere replication > telomerase ribonucleoprotein complex > associated component POT (2); Cell cycle organisation > DNA replication > telomere replication > telomerase ribonucleoprotein complex > associated TERT:POT-interacting component ARM (1)
